Carbon fixation pathways in prokaryotes - Borrelia coriaceae
KEGG pathway bcoi00720
Organism: Borrelia coriaceae (Prokaryotes > Bacteria > Spirochaetota > Borrelia)
Genes are placed on KEGG's reference pathway by orthology. The organism may not use every step.
Only part of this genome's gene assignments is listed here.
Class: Metabolism > Energy metabolism

## Phosphate acetyltransferase-acetate kinase pathway, acetyl-CoA => acetate (module M00579, complete in this genome)
1) Acetyl-CoA <=> Acetyl phosphate. Acetyl-CoA + Orthophosphate <=> CoA + Acetyl phosphate (R00230, EC 2.3.1.8). Catalysed by phosphate acetyltransferase: pta (bcCo53_000585).
2) Acetyl phosphate <=> Acetate. ATP + Acetate <=> ADP + Acetyl phosphate (R00315, EC 2.7.2.1). Catalysed by acetate kinase: bcCo53_000622.

## Further reactions
- Acetoacetyl-CoA => Acetyl-CoA. 2 Acetyl-CoA <=> CoA + Acetoacetyl-CoA (R00238, EC 2.3.1.9). Catalysed by acetyl-CoA C-acetyltransferase: bcCo53_000107.

## Modules complete in this genome
- Phosphate acetyltransferase-acetate kinase pathway, acetyl-CoA => acetate (M00579)
